Organism: Catharanthus roseus
Source: CroseusCyc enzyme list, placed on PMN pathways by enzyme name (computationally predicted pathway/genome database)

Steps:
1. 2'-deoxyadenosine + ATP => H+ + dAMP + ADP (EC 2.7.1.74, 2.7.1.76, 2.7.1.145)
   enzyme: 2'-deoxyadenosine kinase, encoded by CRO_105555
2. ATP + dAMP => ADP + dADP (EC 2.7.4.13, 2.7.4.11)
   no enzyme is linked to this step in the database
3. ATP + dADP => ADP + dATP (EC 2.7.4.6)
   no enzyme is linked to this step in the database
4. 2'-deoxyguanosine + ATP => H+ + dGMP + ADP (EC 2.7.1.74, 2.7.1.113, 2.7.1.145)
   enzyme: 2'-deoxyguanosine kinase, encoded by CRO_105555
5. ATP + dGMP <=> ADP + dGDP (EC 2.7.4.13, 2.7.4.12)
   no enzyme is linked to this step in the database
6. ATP + dGDP => ADP + dGTP (EC 2.7.4.6)
   no enzyme is linked to this step in the database

Genes (1): CRO_105555

This is the pathway purine deoxyribonucleosides salvage

Identifier: PWY-7224
Pathway class: Metabolic Clusters; Purine Nucleotide Salvage
Evidence in the reference record: experimental

Summary (from the reference record of this pathway):
General Background Deoxyribonucleotides are synthesised de novo at the diphosphate level through reduction of the 2’-hydroxyl group of the corresponding ribonucleotides (see adenosine deoxyribonucleotides de novo biosynthesis II and guanosine deoxyribonucleotides de novo biosynthesis II). This reduction is mediated by the key enzyme ribonucleoside-diphosphate reductase. The de novo synthesis of ribonucleotides is very expensive, and organisms have adapted to salvage potential precursors from their environment. Since nucleotides can not be imported into the cell due to the negative charge of the phosphate groups, salvage is limited to free bases and nucleosides. Salvage is very important for many types of organisms and cells. It has been shown that in quiescent or terminally differentiated mammalian cells, resting in the G0 phase, ribonucleotide reductase is not produced due to a block during transcription and the cells rely on salvage for deoxyribonucleotides for DNA repair [PMID 3044582, 1696835]. Similarly, the salvage pathway is the sole provider of deoxyribonucleotides to be used in DNA repair or mitochondrial DNA replication in G1 cells. The deoxyribonucleosides enter through the cell membrane by facilitated diffusion via a low affinity, high capacity, non-concentrative nucleoside carrier protein with a wide specificity, possessed by almost all animal cells [PMID 3048401]. The next step in the salvage pathway is the phosphorylation of the nucleosides to monophosphates. Once phosphorylation occurs, the nucleotides are trapped intracellularly due to their negative charge. About This Pathway The salvage of purine deoxynucleosides to deoxynucleotides is common, but not universal. For example, the yeast Saccharomyces cerevisiae does not have the enzymes that phosphorylate purine deoxynucleosides to deoxynucleoside monophopsphates, and thus is not able to utilize this salvage pathway. Mammalian cells contain four principal nucleoside kinase salvage enzymes, namely deoxycytidine kinase (DCK, EC 2.7.1.74), thymidine kinases 1 and 2 (TK1 and TK2, EC 2.7.1.21), and deoxyguanosine kinase (DGUOK, EC 2.7.1.113). In addition, adenosine kinase (ADK, EC 2.7.1.20) should also be considered a deoxyribonucleoside salvage enzyme, because it is can phosphorylate 2'-deoxyadenosine, although with much lower efficiency that the other enzymes [PMID 7494863]. The phosphorylation of purine deoxyribonucleosides in mammalian cells is mediated predominantly by two of these enzymes, the cytosolic deoxycytidine kinase (DCK) and the mitochondrial deoxyguanosine kinase (DGUOK). The mitochondrial deoxyguanosine kinase is responsible for phosphorylation of purine deoxyribonucleosides in the mitochondrial matrix. It phosphorylate 2'-deoxyguanosine and 2'-deoxyinosine with high affinity (Km < 25 μM) and 2'-deoxyadenosine with lower affinity (Km > 60 μM) [PMID 6295492]. Despite of its name, deoxycytidine kinase catalyzes the phosphorylation of not only 2'-deoxycytidine but also 2'-deoxyadenosine and 2'-deoxyguanosine [PMID 3030413, 7494863]. The enzyme can utilize either ATP or UTP as phosphoryl donors, and based on comparison of in vitro kinetic data of cytarabine phosphorylation by both compounds it has been suggested that UTP is the in vivo relevant donor [PMID 2021937, 1406603]. While there do not appear to exist dedicated enzymes that catalyze the phosphorylation of deoxyribonucleoside 5'-monophosphates to the diphosphate form, the enzymes that catalyze the phosphorylation of ribonucleoside monophosphates, namely adenylate kinase (EC 2.7.4.3) and guanylate kinase (EC 2.7.4.8), appear to also catalyze the reaction with the deoxynucleotides in all species studied so far [PMID 11008000]. Once the diphosphate forms are generated, they are phosphorylated to the triphosphate forms by the broad-substrate range nucleoside-diphosphate kinase (EC 2.7.4.6) [PMID 1659321, 12009894].
